AGORA2 Lactobacillus hilgardii ATCC 8290: Drug metabolism
Organism: Lactobacillus hilgardii ATCC 8290
4 reactions and 3 genes.
Reactions are grouped by the subsystem they have in other AGORA2 strains.

1. Chloramphenicol Microbiota nitroreduction (CAP_NR)
   Chloramphenicol + H+ + NADPH ⇌ H2O + NADP+ + Nitrosochloramphenicol  (cytoplasm)
   Genes: 525327.3.867.peg

2. Clonazepam Microbiota nitroreduction (CZP_NR)
   Clonazepam + 3 H+ + 3 NADPH ⇌ 7-Aminoclonazepam + 2 H2O + 3 NADP+  (cytoplasm)
   Genes: 525327.3.867.peg

3. Cytosine Deaminase (5-Fluorocytosine) (FCSND)
   5-Fluorocytosine + H2O + H+ → 5-Fluorouracil + Ammonium  (cytoplasm)
   Genes: 525327.3.1809.peg or 525327.3.318.peg

4. Nitrazepam Microbiota nitroreduction (NZP_NR)
   3 H+ + 3 NADPH + Nitrazepam, Benzalin, Neozepam ⇌ 7-Amino Nitrozepam + 2 H2O + 3 NADP+  (cytoplasm)
   Genes: 525327.3.867.peg

Genes: 525327.3.867.peg, 525327.3.1809.peg, 525327.3.318.peg